AGORA2 Clostridium sulfidigenes 113A c1: Citric acid cycle
Organism: Clostridium sulfidigenes 113A c1
17 reactions and 13 genes.

1. aconitase (half-reaction A, Citrate hydro-lyase), EC 4.2.1.3
   Citrate <=> cis-Aconitate + H2O  (cytosol)

2. aconitase (half-reaction B, Isocitrate hydro-lyase), EC 4.2.1.3
   cis-Aconitate + H2O <=> Isocitrate  (cytosol)

3. isocitrate dehydrogenase NAD, EC 1.1.1.41
   Isocitrate + NAD+ <=> 2-Oxoglutarate + CO2 + NADH  (cytosol)

4. Isocitrate Dehydrogenase (NADP), EC 1.1.1.42
   Isocitrate + NADP+ => 2-Oxoglutarate + CO2 + NADPH  (cytosol)

5. Citrate Lyase, EC 4.1.3.6
   Citrate => Acetate + Oxaloacetate  (cytosol)
   Genes: (IO99_RS11560 or IO99_RS11055) or (IO99_RS11060 or IO99_RS11555) or (IO99_RS11050 or IO99_RS11565)

6. Malate Dehydrogenase, EC 1.1.1.299, 1.1.1.37
   L-malate + NAD+ <=> H+ + NADH + Oxaloacetate  (cytosol)

7. Oxaloacetate synthase, reversible, EC 2.3.3.1, 2.3.3.3, 4.1.3.7
   Citrate + CoA + H+ <=> Acetyl-CoA + H2O + Oxaloacetate  (cytosol)

8. phosphoenolpyruvate carboxykinase, EC 4.1.1.49
   ATP + Oxaloacetate <=> ADP + CO2 + Phosphoenolpyruvate  (cytosol)
   Genes: IO99_RS17090

9. succinate dehyrdogenase, EC 1.3.99.1
   FADH2 + Ubiquinone-8 <=> FAD + Ubiquinol-8  (cytosol)

10. fumarate reductase, EC 1.3.99.1
   Fumarate + Menaquinol 8 => Menaquinone 8 + Succinate  (cytosol)

11. succinate dehydrogenase, EC 1.3.5.2
   FAD + Succinate <=> FADH2 + Fumarate  (cytosol)

12. fumarate reductase, EC 1.3.99.1
   2-Demethylmenaquinol 8 + Fumarate => 2-Demethylmenaquinone 8 + Succinate  (cytosol)

13. succinate dehydrogenase (irreversible), EC 1.3.5.2
   Ubiquinone-8 + Succinate => Fumarate + Ubiquinol-8  (cytosol)

14. fumarate reductase, EC 1.3.99.1
   Fumarate + Ubiquinol-8 => Ubiquinone-8 + Succinate  (cytosol)

15. succinyl-CoA synthetase (ADP-forming), EC 6.2.1.5
   ATP + CoA + Succinate <=> ADP + phosphate + Succinyl-CoA  (cytosol)

16. 2-oxoglutarate synthase (irreversible)
   CO2 + Reduced ferredoxin + Succinyl-CoA => 2-Oxoglutarate + CoA + Oxidized ferredoxin + H+  (cytosol)
   Genes: IO99_RS11130 or IO99_RS11140 or IO99_RS11135 or IO99_RS11125

17. Fumarase, EC 4.2.1.2
   Fumarate + H2O <=> L-malate  (cytosol)
   Genes: IO99_RS11045 or IO99_RS11040